N-acetylneuraminate degradation in Romboutsia hominis

Class: Amino-sugar metabolism. Proteins placed by automatic annotation (unreviewed entries).

Sub-pathway: D-fructose 6-phosphate from N-acetylneuraminate
Step 3 of 5: N-acylglucosamine-6-phosphate 2-epimerase (EC 5.1.3.9). Genes: nanE (FRIFI_0609, A0A2P2BP82), nanE (FRIFI_1563, A0A2P2BRV7)
  an N-acyl-D-glucosamine 6-phosphate = an N-acyl-D-mannosamine 6-phosphate [RHEA:23932]
Step 5 of 5: glucosamine-6-phosphate deaminase (EC 3.5.99.6). Genes: nagB (FRIFI_0420, A0A2P2BNM4)
  alpha-D-glucosamine 6-phosphate + H2O = beta-D-fructose 6-phosphate + NH4(+) [RHEA:12172]
